AGORA2 Staphylococcus hominis VCU122: Valine, leucine, and isoleucine metabolism
Organism: Staphylococcus hominis VCU122
37 reactions and 33 genes.

- 2-methylbutanoyl-CoA(4-) + dihydrolipoamide <=> S-(2-Methylbutanoyl)-dihydrolipoamide + CoA in the cytosol. (S)-2-methylbutanoyl-CoA:enzyme N6-(dihydrolipoyl)lysine S-(2-methylbutanoyl)transferase (EC 2.3.1.168), encoded by SEVCU122_RS07545. MetaNetX MNXR80058.
- dihydrolipoamide + Isovaleryl-CoA <=> S-(2-Methylbutanoyl)-dihydrolipoamide + CoA in the cytosol. 3-methylbutanoyl-CoA:enzyme N6-(dihydrolipoyl)lysine (EC 2.3.1.168), encoded by SEVCU122_RS07545. MetaNetX MNXR80105.
- 2-Methyl-1-hydroxybutyl-TPP + lipoamide <=> S-(2-Methylbutanoyl)-dihydrolipoamide + Thiamine diphosphate in the cytosol. LPAMMBT2 (EC 1.2.4.4), encoded by SEVCU122_RS07550 and SEVCU122_RS07555. MetaNetX MNXR80309.
- 3-methyl-2-oxobutanoate + H+ + Thiamine diphosphate => 2-Methyl-1-hydroxypropyl-TPP + CO2 in the cytosol. Branched-chain alpha-keto acid dehydrogenase, E1 component, beta subunit (EC 1.2.4.4), encoded by SEVCU122_RS07550 and SEVCU122_RS07555. MetaNetX MNXR75110.
- 2-Methyl-1-hydroxypropyl-TPP + lipoamide <=> S-(2-Methylpropanoyl)-dihydrolipoamide + Thiamine diphosphate in the cytosol. LPAMMPT (EC 1.2.4.4), encoded by SEVCU122_RS07550 and SEVCU122_RS07555. MetaNetX MNXR80306.
- dihydrolipoamide + isobutyryl-CoA(4-) <=> S-(2-Methylpropanoyl)-dihydrolipoamide + CoA in the cytosol. 2-methylpropanoyl-coa[c]:enzyme N6-(dihydrolipoyl)lysine (EC 2.3.1.168), encoded by SEVCU122_RS07545. MetaNetX MNXR79575.
- 3-methyl-2-oxopentanoate + H+ + Thiamine diphosphate => 2-Methyl-1-hydroxybutyl-TPP + CO2 in the cytosol. 3 methyl 2 oxopentanoate decarboxylase (EC 1.2.4.4), encoded by SEVCU122_RS07550 and SEVCU122_RS07555. MetaNetX MNXR80308.
- 4-methyl-2-oxopentanoate + H+ + Thiamine diphosphate => 3-Methyl-1-hydroxybutyl-TPP + CO2 in the cytosol. 4-methyl-2-oxopentanoate decarboxylase (EC 1.2.4.4), encoded by SEVCU122_RS07555 and SEVCU122_RS07550. MetaNetX MNXR75112.
- 3-Methyl-1-hydroxybutyl-TPP + lipoamide <=> S-(3-Methylbutanoyl)-dihydrolipoamide + Thiamine diphosphate in the cytosol. LPAMMBT (EC 1.2.4.4), encoded by SEVCU122_RS07555 and SEVCU122_RS07550. MetaNetX MNXR80307.
- 2-Oxobutanoate + Hydroxy ethyl Thiamin diphosphate <=> (S)-2-Aceto-2-hydroxybutanoate + Thiamine diphosphate in the cytosol. (S)-2-Aceto-2-hydroxybutanoate pyruvate-lyase (carboxylating) (EC 2.2.1.6), encoded by 904339.3.303_6.peg or 904339.3.304_7.peg. MetaNetX MNXR79679.
- (S)-2-Aceto-2-hydroxybutanoate <=> (R)-3-Hydroxy-3-methyl-2-oxopentanoate in the cytosol. (S)-2-Aceto-2-hydroxybutanoate isomerase (EC 1.1.1.86, 5.4.99.3), encoded by (WP_002448272.1 or SEVCU122_RS01465) or (WP_002448272.1 or SEVCU122_RS01465). MetaNetX MNXR76597.
- (R)-2,3-Dihydroxy-3-methylpentanoate + NADP+ <=> (R)-3-Hydroxy-3-methyl-2-oxopentanoate + H+ + NADPH in the cytosol. (R)-2,3-Dihydroxy-3-methylpentanoate:NADP+ oxidoreductase (EC 1.1.1.86), encoded by (WP_002448272.1 or SEVCU122_RS01465) or (SEVCU122_RS01465 or WP_002448272.1). MetaNetX MNXR83171.
- (S)-2-Aceto-2-hydroxybutanoate + H+ + NADPH <=> (R)-2,3-Dihydroxy-3-methylpentanoate + NADP+ in the cytosol. ketol-acid reductoisomerase (2-Acetolactate) (EC 1.1.1.86), encoded by 904339.3.305.peg.
- (R)-2,3-Dihydroxy-3-methylpentanoate => 3-methyl-2-oxopentanoate + H2O in the cytosol. Dihydroxy-acid dehydratase (2,3-dihydroxy-3-methylpentanoate) (EC 4.2.1.9), encoded by 904339.3.302.peg. MetaNetX MNXR79704.
- 2-Oxoglutarate + L-isoleucine <=> 3-methyl-2-oxopentanoate + L-glutamate in the cytosol. Isoleucine Transaminase (EC 2.6.1.42), encoded by 904339.3.1053_18.peg. Rhea 24804; KEGG R02199; MetaNetX MNXR96228.
- 2-Oxoglutarate + L-leucine <=> 4-methyl-2-oxopentanoate + L-glutamate in the cytosol. Leucine Transaminase (EC 2.6.1.42, 2.6.1.6, 2.6.1.67), encoded by 904339.3.1053_18.peg. Rhea 18324; KEGG R01090; MetaNetX MNXR96229.
- 2-Oxoglutarate + L-valine <=> 3-methyl-2-oxobutanoate + L-glutamate in the cytosol. Valine Transaminase (EC 2.6.1.42, 2.6.1.6), encoded by 904339.3.1053_18.peg. KEGG R01214; MetaNetX MNXR96230.
- 3-Carboxy-3-hydroxy-4-methylpentanoate + CoA + H+ <=> 3-methyl-2-oxobutanoate + Acetyl-CoA + H2O in the cytosol. 3-methyl-2-oxobutanoate synthase (EC 2.3.3.13, 4.1.3.12), encoded by 904339.3.306.peg. MetaNetX MNXR3135.
- H+ + Pyruvate + Thiamine diphosphate => CO2 + Hydroxy ethyl Thiamin diphosphate in the cytosol. pyruvatethiamin diphosphate acetaldehydetransferase (EC 2.2.1.6), encoded by (SEVCU122_RS03335 or WP_002488299.1) or (SEVCU122_RS01455 and SEVCU122_RS01460) or SEVCU122_RS03630 or (SEVCU122_RS04140 and SEVCU122_RS04145) or (EGX58_RS08330 or WP_002488194.1) or (WP_002488299.1 or SEVCU122_RS03335). MetaNetX MNXR73600.
- (S)-2-Acetolactate + Thiamine diphosphate <=> Hydroxy ethyl Thiamin diphosphate + Pyruvate in the cytosol. 2-Acetolactate pyruvate-lyase (carboxylating) (EC 2.2.1.6), encoded by 904339.3.303_6.peg or 904339.3.304_7.peg. MetaNetX MNXR70454.
- H+ + 2 Pyruvate => (S)-2-Acetolactate + CO2 in the cytosol. acetolactate synthase (EC 2.2.1.6), encoded by WP_002488194.1 or EGX58_RS08330. MetaNetX MNXR68259.
- (S)-2-Acetolactate <=> 2-Oxo-3-hydroxyisovalerate in the cytosol. (S)-2-Acetolactate isomerase (EC 5.4.99.3, 1.1.1.86), encoded by 904339.3.305.peg. MetaNetX MNXR74397.
- (R)-2,3-Dihydroxy-3-methylbutanoate + NADP+ <=> 2-Oxo-3-hydroxyisovalerate + H+ + NADPH in the cytosol. ketol-acid reductoisomerase (2,3-dihydroxy-3-methylbutanoate) (EC 1.1.1.86), encoded by 904339.3.305.peg. MetaNetX MNXR74267.
- (R)-2,3-Dihydroxy-3-methylbutanoate + NADP+ <=> (S)-2-Acetolactate + H+ + NADPH in the cytosol. ketol-acid reductoisomerase (2,3-dihydroxy-3-methylbutanoate) (EC 1.1.1.86), encoded by 904339.3.305.peg. MetaNetX MNXR69294.
- S-Acetyldihydrolipoamide + Thiamine diphosphate => Hydroxy ethyl Thiamin diphosphate + lipoamide in the cytosol. Lipoamide synthase (EC 1.2.4.1), encoded by SEVCU122_RS04140 and SEVCU122_RS04145. MetaNetX MNXR79609.
- 2 2-methylbutanoyl-CoA(4-) + O2 => 2 2-methylcrotonoyl-CoA(4-) + 2 H2O in the cytosol. (S)-2-methylbutanoyl-CoA:oxygen 2,3-oxidoreductase (EC 1.3.8.1), encoded by SEVCU122_RS09150. MetaNetX MNXR79601.
- 2 isobutyryl-CoA(4-) + O2 => 2 2-Methylprop-2-enoyl-CoA + 2 H2O in the cytosol. acyl-CoA dehydrogenase (Isobutiryl-CoA) (EC 1.3.8.1), encoded by SEVCU122_RS09150. MetaNetX MNXR428.
- L-leucine <=> (3R)-beta-Leucine in the cytosol. (2S)-alpha-Leucine 2,3-aminomutase, encoded by SEVCU122_RS04375 or WP_002488323.1.
- (R)-2,3-Dihydroxy-3-methylbutanoate => 3-methyl-2-oxobutanoate + H2O in the cytosol. dihydroxy-acid dehydratase (2,3-dihydroxy-3-methylbutanoate) (EC 4.2.1.9), encoded by 904339.3.302.peg. MetaNetX MNXR68691.
- 3-hydroxy-2-methylpropanoate + NAD+ => 2-methyl-3-oxopropanoate + H+ + NADH in the cytosol. 3 hydroxyisobutyrate dehydrogenase (EC 1.1.1.31), encoded by SEVCU122_RS10360 or WP_002448563.1. MetaNetX MNXR2960.
- D-erythro-3-Methylmalate + NAD+ => 2-Oxobutanoate + CO2 + NADH in the cytosol. (2R,3S)-3-methylmalate:NAD+ oxidoreductase, encoded by 904339.3.307.peg.
- 3-Carboxy-2-hydroxy-4-methylpentanoate + NAD+ <=> 3-Carboxy-4-methyl-2-oxopentanoate + H+ + NADH in the cytosol. 3-isopropylmalate dehydrogenase (EC 1.1.1.85), encoded by 904339.3.307.peg. MetaNetX MNXR3132.
- 3-Carboxy-4-methyl-2-oxopentanoate + H+ => 4-methyl-2-oxopentanoate + CO2 in the cytosol. 2-Oxo-4-methyl-3-carboxypentanoate decarboxylation (EC 1.1.1.85), no gene assigned. MetaNetX MNXR3962.
- 3-Carboxy-2-hydroxy-4-methylpentanoate <=> 2-Isopropylmaleate + H2O in the cytosol. 3-isopropylmalate dehydratase (EC 4.2.1.33), encoded by 904339.3.308_15.peg or 904339.3.309_16.peg. MetaNetX MNXR3134.
- 2-Isopropylmaleate + H2O <=> 3-Carboxy-3-hydroxy-4-methylpentanoate in the cytosol. 2-isopropylmalate hydratase (EC 4.2.1.33), encoded by 904339.3.308_15.peg or 904339.3.309_16.peg. MetaNetX MNXR3133.
- 2-methylacetoacetyl-CoA(4-) + CoA => Acetyl-CoA + Propanoyl-CoA in the cytosol. 2-Methylacetyl-CoA thiolase (EC 2.3.1.16), encoded by SEVCU122_RS00955 or SEVCU122_RS03800 or WP_002449441.1. MetaNetX MNXR342.
- H+ + L-valine <=> CO2 + Isobutylamine in the cytosol. L-Valine carboxy-lyase, encoded by SEVCU122_RS02450 or EGX58_RS03950.